Organism: Cavia porcellus. Proteins placed by automatic annotation (unreviewed entries).

Sub-pathway: 5-phospho-alpha-D-ribose 1-diphosphate from D-ribose 5-phosphate (route I)
Step 1 of 1: ribose-phosphate diphosphokinase (EC 2.7.6.1). Genes: Prps1l1 (H0VBF4), Prps2 (A0A286XCW4), Prps1 (A0A286Y3J6)
  D-ribose 5-phosphate + ATP = 5-phospho-alpha-D-ribose 1-diphosphate + AMP + H(+) [RHEA:15609]

Pathway: 5-phospho-alpha-D-ribose 1-diphosphate biosynthesis (metabolic intermediate biosynthesis) in Cavia porcellus.
